Organism: Zea mays P39
Source: MaizeGDB_E2P2_P39 E2P2 pathway table (computationally predicted pathway/genome database)

Reactions in order:
1. uridine + H2O => D-ribofuranose + uracil (EC 3.2.2.3)
   enzyme: uridine nucleosidase, encoded by Zm00040ab034060, Zm00040ab041550, Zm00040ab187560
   follows step 3
2. 5-phospho-α-D-ribose 1-diphosphate + uracil => diphosphate + UMP (EC 2.4.2.9)
   enzyme: uracil phosphoribosyltransferase, encoded by Zm00040ab038760, Zm00040ab051600, Zm00040ab109510, Zm00040ab224390, Zm00040ab244310, Zm00040ab308430, Zm00040ab438530
3. UMP + H2O => uridine + phosphate (EC 3.1.3.5)
   enzyme: 5'-nucleotidase, encoded by Zm00040ab062630, Zm00040ab165560, Zm00040ab233140, Zm00040ab321900, Zm00040ab334180, Zm00040ab355390, Zm00040ab385040, Zm00040ab440100
   follows step 4
4. uridine + GTP => H+ + UMP + GDP (EC 2.7.1.48)
   enzyme: uridine/cytidine kinase, encoded by Zm00040ab038760, Zm00040ab051600, Zm00040ab109510, Zm00040ab145220, Zm00040ab224390, Zm00040ab244310, Zm00040ab269250, Zm00040ab447870

Genes (21): Zm00040ab034060, Zm00040ab041550, Zm00040ab187560, Zm00040ab038760, Zm00040ab051600, Zm00040ab109510, Zm00040ab224390, Zm00040ab244310, Zm00040ab308430, Zm00040ab438530, Zm00040ab062630, Zm00040ab165560, Zm00040ab233140, Zm00040ab321900, Zm00040ab334180, Zm00040ab355390, Zm00040ab385040, Zm00040ab440100, Zm00040ab145220, Zm00040ab269250, Zm00040ab447870

The pathway described above is: pyrimidine salvage pathway

Identifier: PWYQT-4445
Pathway class: Pyrimidine Nucleotide Biosynthesis
Linked pathways: 5-phospho-α-D-ribose 1-diphosphate -> PRPP biosynthesis; UMP -> UMP biosynthesis I

Summary (from the reference record of this pathway):
General background: Pyrimidine nucleotide are essential compounds required in a plethora of metabolic events that ensure normal growth, development and reproduction of plants [PMID 16669783]. As true for the nucleotides fabricated in the superpathway of purine nucleotides de novo biosynthesis I pyrimidines are produced in a energy consuming biosynthetic pathway (see UMP biosynthesis), hence plants have developed ways to recycle nucleosides and components in metabolic low-cost pathways such as in the pyrimidine salvage pathway (this pathway). It appears that a tight correlation exists in plants which connects pyrimidine de novo biosynthesis and salvage pathway in a coordinately regulated manner [PMID 15820655]. When cells are at rest the demand for nucleotides can be generally satisfied by reusing preformed nucleosides and bases through the corresponding salvage pathways. It has also been reported that in time of high requisition such as germination, pollen tube growth, flowering, and seed set the salvage pathway appears to be the preferred source for nucleotide production during the first few hours which only later on switches over to the de novo biosynthesis of pyrimidine nucleotides [PMID 14977572]. About the pathway: Uridine 5'-monophosphate (UMP) is the end product of the de novo biosynthesis. UMP can be recycled via two compounds involved in pyrimidine metabolism, i.e. the base uracil and the nucleoside uridine. Uracil is the only base that can be directly reused whereas pyrimidine nucleosides such as uridine and cytidine are restored to their corresponding nucleotides UMP and CMP, respectively [PMID 5075284]. The only enzyme that has been functionally characterized in the Arabidopsis pathway is the bi-functional uridine kinase/ uracil phosphoribosyltransferase (AtUK/UPRT1). The uridine kinase activity was found in the N-terminal region of the gene whereas the uracil phosphoribosyltransferase activity was located in the C-terminal region. The molecular function of UK, i.e. catalyzing the formation of uridine 5'-monophosphate (UMP) from uridine and adenine 5'-triphosphate (ATP) and UPRT, i.e. catalyzing the formation of UMP from uracil and phosphoribosyl-α-1-pyrophosphate (PRPP), respectively was confirmed in mutants and double mutants of E. coli [PMID 17143579]. It has been shown that certain enzymes involved in salvage pathways e.g. uracil phosphoribosyltransferase (UPRT) exist in small gene families in plants with the isoforms being differentially expressed either in the cytosol or plastids [PMID 15806101] [PMID 14593172]. The two other enzymes of the Arabidopsis pyrimidine salvage pathway, i.e. the pyrimidin specific 5'-nucleotidase (EC 3.1.3.5) and the uridine nucleosidase (EC 3.2.2.3) have not yet been cloned and remain to be characterized.
